# Cyanoamino acid metabolism - Mesobacillus jeotgali
KEGG pathway mjo00460
Organism: Mesobacillus jeotgali (Prokaryotes > Bacteria > Bacilli > Mesobacillus)
Derived from the reference map by orthology, which does not show that the pathway is active here.
Class: Metabolism > Metabolism of other amino acids

## Reactions
L-Aspartate => L-Asparagine. ATP + L-Aspartate + Ammonia <=> AMP + Diphosphate + L-Asparagine (R00483, EC 6.3.1.1). Catalysed by aspartate--ammonia ligase: asnA (FOF60_03885).
L-Asparagine => L-Aspartate. L-Asparagine + H2O <=> L-Aspartate + Ammonia (R00485, EC 3.5.1.1). Catalysed by L-asparaginase: FOF60_16180.
3-Cyano-L-alanine => gamma-Glutamyl-beta-cyanoalanine. 3-Cyano-L-alanine + L-Glutamate <=> gamma-Glutamyl-beta-cyanoalanine + H2O (R03970, EC 2.3.2.2). Catalysed by gamma-glutamyltranspeptidase / glutathione hydrolase: FOF60_03725, ggt (FOF60_04375), ggt (FOF60_11300), ggt (FOF60_23160).
3-Aminopropiononitrile => gamma-Glutamyl-beta-aminopropiononitrile. 3-Aminopropiononitrile + L-Glutamate <=> gamma-Glutamyl-beta-aminopropiononitrile + H2O (R03971, EC 2.3.2.2). Catalysed by gamma-glutamyltranspeptidase / glutathione hydrolase: FOF60_03725, ggt.
Dhurrin => (S)-4-Hydroxymandelonitrile. Dhurrin + H2O <=> (S)-4-Hydroxymandelonitrile + beta-D-Glucose (R10035, EC 3.2.1.21). Catalysed by beta-glucosidase: FOF60_19675.
Glycine <=> L-Serine. 5,10-Methylenetetrahydrofolate + Glycine + H2O <=> Tetrahydrofolate + L-Serine (R00945, EC 2.1.2.1). Catalysed by glycine hydroxymethyltransferase: FOF60_23325.
Prunasin => Mandelonitrile. Prunasin + H2O <=> Mandelonitrile + D-Glucose (R02558, EC 3.2.1.21). Catalysed by beta-glucosidase: FOF60_19675.
Amygdalin => Prunasin. Prunasin + D-Glucose <=> Amygdalin + H2O (R02985, EC 3.2.1.21). Catalysed by beta-glucosidase: FOF60_19675.
Lotaustralin => (2R)-2-Hydroxy-2-methylbutanenitrile. Lotaustralin + H2O <=> (2R)-2-Hydroxy-2-methylbutanenitrile + beta-D-Glucose (R10039, EC 3.2.1.21). Catalysed by beta-glucosidase: FOF60_19675.
Linamarin => Acetone cyanohydrin. Linamarin + H2O <=> Acetone cyanohydrin + beta-D-Glucose (R10040, EC 3.2.1.21). Catalysed by beta-glucosidase: FOF60_19675.
